D-serine degradation

Organism: Prunus avium
Source: SweetcherryCyc enzyme list, placed on PMN pathways by enzyme name (computationally predicted pathway/genome database)

Identifier: PWY0-1535
Pathway class: D-Amino Acid Degradation
Part of: D-serine metabolism
Linked pathways: D-serine -> serine racemization
Evidence in the reference record: experimental

Reaction steps:
1. D-serine => 2-aminoprop-2-enoate + H2O (RXN-15581)
   enzyme: D-serine ammonia-lyase (pyruvate-forming), encoded by PAV_SC0000065.1_G280.1.MK, PAV_SC0008489.1_G010.1.MK, PAV_SC0001295.1_G010.1.BR, PAV_SC0000389.1_G370.1.BR, PAV_SC0003055.1_G010.1.BR, PAV_SC0000599.1_G070.1.MK
2. 2-aminoprop-2-enoate => 2-iminopropanoate (RXN-15124; spontaneous)
3. 2-iminopropanoate + H2O => pyruvate + ammonium (EC 3.5.99.10; RXN-15127; spontaneous)
   enzyme: 2-iminopropanoate deaminase, encoded by PAV_SC0000296.1_G040.1.MK

Genes (7): PAV_SC0000065.1_G280.1.MK, PAV_SC0008489.1_G010.1.MK, PAV_SC0001295.1_G010.1.BR, PAV_SC0000389.1_G370.1.BR, PAV_SC0003055.1_G010.1.BR, PAV_SC0000599.1_G070.1.MK, PAV_SC0000296.1_G040.1.MK
